Pyridoxal 5'-phosphate salvage in Chryseobacterium koreense CCUG 49689

Class: Cofactor metabolism. Proteins placed by automatic annotation (unreviewed entries).

Sub-pathway: pyridoxal 5'-phosphate from pyridoxine 5'-phosphate
Step 1 of 1: pyridoxal 5'-phosphate synthase (EC 1.4.3.5). Genes: pdxH (ACM44_05175, A0A0J7J051)
  pyridoxine 5'-phosphate + O2 = pyridoxal 5'-phosphate + H2O2 [RHEA:15149]
  pyridoxamine 5'-phosphate + O2 + H2O = pyridoxal 5'-phosphate + H2O2 + NH4(+) [RHEA:15817]
